L-methionine biosynthesis via de novo pathway in Micromonospora phaseoli

Class: Amino-acid biosynthesis. Proteins placed by automatic annotation (unreviewed entries).

Sub-pathway: L-homoserine from L-aspartate
Step 1 of 3: aspartate kinase (EC 2.7.2.4). Genes: SAMN05443287_11382 (A0A1H7DE20)
  L-aspartate + ATP = 4-phospho-L-aspartate + ADP [RHEA:23776]
Step 2 of 3: aspartate-semialdehyde dehydrogenase (EC 1.2.1.11). Genes: asd (SAMN05443287_10341, A0A1H6WBL4), asd (SAMN05443287_11381, A0A1H7DDP7)
  L-aspartate 4-semialdehyde + phosphate + NADP(+) = 4-phospho-L-aspartate + NADPH + H(+) [RHEA:24284]
Step 3 of 3: homoserine dehydrogenase (EC 1.1.1.3). Genes: SAMN05443287_103154 (A0A1H6WSZ4)
  L-homoserine + NAD(+) = L-aspartate 4-semialdehyde + NADH + H(+) [RHEA:15757]
  L-homoserine + NADP(+) = L-aspartate 4-semialdehyde + NADPH + H(+) [RHEA:15761]

Sub-pathway: L-methionine from L-homocysteine (MetE route)
Step 1 of 1: 5-methyltetrahydropteroyltriglutamate--homocysteine S-methyltransferase (EC 2.1.1.14). Genes: metE (SAMN05443287_102480, A0A1H6V562)
  5-methyltetrahydropteroyltri-L-glutamate + L-homocysteine = tetrahydropteroyltri-L-glutamate + L-methionine [RHEA:21196]

Sub-pathway: L-methionine from L-homocysteine (MetH route)
Step 1 of 1: methionine synthase (EC 2.1.1.13). Genes: SAMN05443287_104250 (A0A1H6YMQ2)
  (6S)-5-methyl-5,6,7,8-tetrahydrofolate + L-homocysteine = (6S)-5,6,7,8-tetrahydrofolate + L-methionine [RHEA:11172]
